Protein ubiquitination in Equus caballus

Class: Protein modification. Proteins placed by automatic annotation (unreviewed entries).

Member: non-specific serine/threonine protein kinase (EC 2.7.11.1). Genes: DCAF1 (F7CYW9)
  L-seryl-[protein] + ATP = O-phospho-L-seryl-[protein] + ADP + H(+) [RHEA:17989]
  L-threonyl-[protein] + ATP = O-phospho-L-threonyl-[protein] + ADP + H(+) [RHEA:46608]
Member: small monomeric GTPase (EC 3.6.5.2). Genes: RAB40C (F6R7M0), ENSECAG00000005670.3 (F7A4D5)
  GTP + H2O = GDP + phosphate + H(+) [RHEA:19669]
Other members. Genes: SOCS3 (B2CXY7), ASB16 (F6PWU4), RNF166 (F6Q5Y4), SIAH3 (F6Q610), DDB1 (F6QDR0), RNF185 (F6QU77), MARCHF11 (F6QX45), SMURF1 (F6R1Z0), SH3RF1 (F6R887), CBL (F6RJK1), NEDD4 (F6RN24), UBE4B (F6RP60), CBLC (F6RQW3), ASB14 (F6RTC5), SMURF2 (F6RXW1), MKRN1 (F6RZ36), SKP1 (F6S4R4), UBA6 (F6SA09), CUL5 (F6SD05), UBE4A (F6SDQ8), SOCS1 (F6SF14), CUL1 (F6SGJ7), MYCBP2 (F6SH29), SIAH2 (F6SNK9), RNF43 (F6SPN4), MARCHF9 (F6SVL2), UBR1 (F6SW37), ENSECAG00000002550.3 (F6T279), TTC3 (F6TK13), DTX4 (F6TL98), DTX3 (F6TMV8), ASB13 (F6TNJ7), KLHL17 (F6TRD6), RNF5 (F6TSB1), NEURL2 (F6TT21), UBR2 (F6U418), FBXO25 (F6U5W3), KLHL36 (F6UCX6), CUL2 (F6UDF2), HUWE1 (F6UR14), TRAF6 (F6URD5), KLHL15 (F6UTV6), KLHL22 (F6UYJ8), FBXO32 (F6V026), RNF125 (F6V3R9), SH3RF3 (F6V694), SHARPIN (F6VDB9), RNF182 (F6VH97), CRBN (F6VJQ3), DCAF11 (F6VSE4), KEAP1 (F6VZG9), KCTD11 (F6W102), ANAPC16 (F6W110), ASB17 (F6W2J9), FBXO31 (F6W9P1), RNF138 (F6WAG5), KLHL3 (F6WHB6), NEDD4L (F6WJX8), SOCS7 (F6WL55), CUL4B (F6WL97), ASB7 (F6WWB4), SOCS4 (F6WXE8), ANAPC5 (F6X4C1), ASB3 (F6X8R1), ASB5 (F6XBN7), WWP1 (F6XJT5), CISH (F6XMN0), ITCH (F6XN76), ASB18 (F6Y0S8), ASB9 (F6YFY3), HECTD1 (F6YMU8), ASB8 (F6YTT0), WSB1 (F6YWW5), ASB4 (F6Z0I1), DTX3L (F6Z1C6), ENSECAG00000017213.4 (F6Z7H8), RNF20 (F6Z9L6), DCAF13 (F6ZBF2), ASB15 (F6ZL27), KLHL20 (F6ZQT2), LTN1 (F6ZU08), SPOP (F7A1J9), DTX2 (F7A5I7), RNF41 (F7ACG1), FBXO45 (F7AD81), SPSB3 (F7AGP6), ZNRF3 (F7AJR0), CUL3 (F7AK40), RING1 (F7AK60), UHRF1 (F7AK88), HERC2 (F7AM44), ASB1 (F7AU09), UBE3A (F7B6P6), UBAC1 (F7BE56), FBXO5 (F7BG76), RNF40 (F7BI96), ASB2 (F7BP47), ANAPC2 (F7BS82), SYVN1 (F7BSW4), MYLIP (F7BU30), MIB2 (F7BZN4), CBLL1 (F7C220), UBA1 (F7C6F2), RNF146 (F7C901), CBLB (F7CCC6), PRPF19 (F7CE01), RGS22 (F7CFB5), UBA7 (F7CFS8), ANAPC4 (F7CHU2), RNF8 (F7CNI1), TRIP12 (F7D7S2), WSB2 (F7DCC9), UBR3 (F7DE31), WWP2 (F7DEE4), UHRF2 (F7DG97), HECW1 (F7DGF7), RNF114 (F7DIZ6), RNF168 (F7DJH7), RNF170 (F7DKN2), ASB6 (F7DL28), PELI2 (F7DMF7), DZIP3 (F7DNC4), RAD18 (F7DPU4), RNF2 (F7DSH8), PELI3 (F7DT24), CUL4A (F7DYF2), ASB11 (F7DYI5), MTMR8 (F7E0T9), MARCHF4 (F7E1M2), RNF126 (H9H038), K9K296, K9K3L7, K9K9B8, K9K9E9, K9K9M8, K9K9U3, K9K9V3, K9K9X0, K9KAZ7, K9KBQ8, K9KBX5, K9KC05, K9KCF9, K9KCG9, K9KCH9, K9KCX7, K9KD09, K9KD10, K9KD25, K9KD56, K9KDD9, K9KDL4, K9KDU5, K9KDX6, K9KDY3, K9KEE3, K9KEK8, K9KF08, K9KFB6, K9KFT5, Siah2 (Q6X9Z7), Q6XA05, HECW2 (A0A3Q2GSW9), DTX1 (A0A3Q2GWV5), CHFR (A0A3Q2H1F0), ENSECAG00000004645.5 (A0A3Q2H5V8), MIB1 (A0A3Q2HBY6), KLHL21 (A0A3Q2HC42), SPSB4 (A0A3Q2HCJ3), SPSB2 (A0A3Q2HKK2), ASB10 (A0A3Q2HNF3), FBXO9 (A0A3Q2HT68), PELI1 (A0A3Q2HXT1), FBXL5 (A0A3Q2I0U6), CRADD (A0A3Q2I2N6), KLHL25 (A0A3Q2I6C3), SPSB1 (A0A3Q2LMQ2), ENSECAG00000005835.3 (A0A3Q2LP03), RBCK1 (A0A5F5PJG4), TBC1D22B (A0A5F5PKH7), PIGA (A0A5F5PVN5), A0ACM8QUP7
